Path2Models BMID000000140318: Carbon fixation pathways in prokaryotes
Organism: Brachyspira intermedia (strain ATCC 51140 / PWS/A)
20 reactions and 28 genes.
The model assigns no subsystems; reactions are grouped by the KEGG pathway of their KEGG reaction, so a group may be only a fragment of its pathway. Arrows are two-way because the pipeline did not curate directions.

1. (S)-malate hydro-lyase (fumarate-forming), EC 4.2.1.2
   H2O + fumarate(2-) ⇌ (S)-malate  (intracellular)
   Genes: BINT_RS01935 or BINT_RS01940

2. isocitrate hydro-lyase (cis-aconitate-forming), EC 4.2.1.3
   H2O + cis-aconitate(3-) ⇌ isocitrate(3-)  (intracellular)
   Genes: BINT_RS06235

3. Isocitrate:NADP+ oxidoreductase (decarboxylating), EC 1.1.1.42
   CO(2) + 2-oxoglutarate + NADPH ⇌ NADP(+) + isocitrate(3-)  (intracellular)
   Genes: icd

4. 5,10-methylenetetrahydrofolate:NADP+ oxidoreductase, EC 1.5.1.5
   (6R)-5,10-methylenetetrahydrofolate + NADP(+) ⇌ (6R)-5,10-methenyltetrahydrofolate + NADPH  (intracellular)
   Genes: BINT_RS00115

5. 5,10-Methenyltetrahydrofolate 5-hydrolase (decyclizing), EC 3.5.4.9, 6.3.4.3
   H2O + (6R)-5,10-methenyltetrahydrofolate ⇌ H(+) + 10-formyltetrahydrofolate(2-)  (intracellular)
   Genes: BINT_RS00115

6. Formate:tetrahydrofolate ligase (ADP-forming), EC 3.5.4.9, 6.3.4.3
   ATP + formate + (6S)-5,6,7,8-tetrahydrofolate ⇌ 10-formyltetrahydrofolate(2-) + ADP + phosphate  (intracellular)
   Genes: BINT_RS11250 or purN or purH

7. citrate hydro-lyase (cis-aconitate-forming), EC 4.2.1.3, 4.2.1.4
   H2O + cis-aconitate(3-) ⇌ citrate  (intracellular)
   Genes: BINT_RS06235

8. acetyl-CoA:oxaloacetate C-acetyltransferase [(pro-S)-carboxymethyl-forming, ADP-phosphorylating], EC 2.3.3.8, 4.1.3.6
   CoA + citrate + ATP ⇌ acetyl-CoA(4-) + oxaloacetate + ADP + phosphate  (intracellular)
   Genes: BINT_RS06225

9. pyruvate:ferredoxin 2-oxidoreductase (CoA-acetylating), EC 1.2.7.-, 1.2.7.1
   H(+) + CO(2) + reduced ferredoxin + acetyl-CoA(4-) ⇌ CoA + oxidized ferredoxin + pyruvate  (intracellular)
   Genes: BINT_RS13595 or BINT_RS13600

10. 2-oxoglutarate:ferredoxin oxidoreductase (decarboxylating), EC 1.2.7.3
   2 H(+) + CO(2) + 2 reduced ferredoxin + succinyl-CoA(5-) ⇌ CoA + 2 oxidized ferredoxin + 2-oxoglutarate  (intracellular)
   Genes: BINT_RS13560 or BINT_RS13565 or vorB or BINT_RS13575

11. carbon-monoxide,water:ferredoxin oxidoreductase, EC 1.2.7.4
   CO(2) + reduced ferredoxin ⇌ oxidized ferredoxin + H2O + carbon monoxide(1+)  (intracellular)
   Genes: BINT_RS09590

12. Pyruvate:carbon-dioxide ligase (ADP-forming), EC 6.4.1.1
   pyruvate + ATP + bicarbonate ⇌ H(+) + oxaloacetate + ADP + phosphate  (intracellular)
   Genes: BINT_RS06780 or BINT_RS06775 or BINT_RS06785

13. phosphate:oxaloacetate carboxy-lyase (adding phosphate;phosphoenolpyruvate-forming), EC 4.1.1.31
   H(+) + oxaloacetate + phosphate ⇌ CO(2) + H2O + phosphoenolpyruvate  (intracellular)
   Genes: BINT_RS10480

14. ATP:pyruvate,phosphate phosphotransferase, EC 2.7.9.1
   pyruvate + ATP + phosphate ⇌ H(+) + diphosphate(3-) + AMP + phosphoenolpyruvate  (intracellular)
   Genes: ppdK

15. ATP:pyruvate,water phosphotransferase, EC 2.7.9.2
   H2O + pyruvate + ATP ⇌ 2 H(+) + AMP + phosphoenolpyruvate + phosphate  (intracellular)
   Genes: pyk

16. Acetyl-CoA:acetyl-CoA C-acetyltransferase, EC 2.3.1.16, 2.3.1.9
   CoA + acetoacetyl-CoA(4-) ⇌ 2 acetyl-CoA(4-)  (intracellular)
   Genes: BINT_RS09345 or BINT_RS14190

17. acetyl-CoA:phosphate acetyltransferase, EC 2.3.1.8
   CoA + acetyl phosphate(2-) ⇌ acetyl-CoA(4-) + phosphate  (intracellular)
   Genes: pta

18. ATP:acetate phosphotransferase, EC 2.7.2.1, 2.7.2.15
   acetyl phosphate(2-) + ADP ⇌ acetate + ATP  (intracellular)
   Genes: BINT_RS08465

19. (S)-3-Hydroxybutanoyl-CoA:NAD+ oxidoreductase, EC 1.1.1.157, 1.1.1.211, 1.1.1.35
   H(+) + NADH(2-) + acetoacetyl-CoA(4-) ⇌ (S)-3-hydroxybutanoyl-CoA(4-) + NAD(+)  (intracellular)
   Genes: BINT_RS09335

20. (S)-3-Hydroxybutanoyl-CoA hydro-lyase, EC 4.2.1.-, 4.2.1.116, 4.2.1.17, 4.2.1.55
   H2O + crotonoyl-CoA(4-) ⇌ (S)-3-hydroxybutanoyl-CoA(4-)  (intracellular)
   Genes: BINT_RS09340

Genes: BINT_RS13595, BINT_RS13600, BINT_RS13560, BINT_RS13565, vorB, BINT_RS13575, BINT_RS01935, BINT_RS01940, BINT_RS06235, BINT_RS06780, BINT_RS06775, BINT_RS06785, BINT_RS09345, BINT_RS14190, pta, BINT_RS08465, icd, ppdK, BINT_RS00115, BINT_RS11250, purN, purH, BINT_RS09590, BINT_RS09335, BINT_RS06225, BINT_RS10480, pyk, BINT_RS09340